Organism: Oryza sativa ssp. japonica
Source: MapMan bin assignment (PLAZA 5.0)

Genes assigned to this bin (1):
- LOC4352560 (large ribosomal subunit protein uL2)

MapMan bin: Protein biosynthesis > ribosome biogenesis > large ribosomal subunit (LSU) > LSU proteome > component RPL8
Identifier: 17.1.2.1.7
Parent bin: Protein biosynthesis > ribosome biogenesis > large ribosomal subunit (LSU) > LSU proteome
